A KEGG organism pathway
Organism: Trueperella bialowiezensis (Prokaryotes > Bacteria > Actinomycetota > Trueperella)
Projected from a reference pathway through KEGG orthologs, so not all of it need apply to this organism.

[Interactions and regulation (reference wiring, genes placed by orthology)]
* Orthophosphate is linked to senX3 (relation type not given).
* senX3 activates regX3_2 by phosphorylation.
* regX3_2 induces expression of pstS3 and senX3.
* desK_1 activates vraR by phosphorylation.
* CO is linked to devS (relation type not given).
* devS activates devR by phosphorylation.
* Nitric oxide is linked to devS (relation type not given).
* arlS_1 activates mtrA by phosphorylation.
* mtrA induces expression of dnaA.

[Genes]
* senX3 (NCTC13354_00839): Signal-transduction histidine kinase senX3 [K07768; EC 2.7.13.3]
* regX3_2 (NCTC13354_00838): Sensory transduction protein regX3 [K07776]
* pstS3 (NCTC13354_01325): Antigen Ag88 [K02040]
* htrA (NCTC13354_01415): Putative serine protease HtrA [K08372; EC 3.4.21.-]
* arlS_1 (NCTC13354_00588): Signal transduction histidine-protein kinase ArlS [K07654; EC 2.7.13.3]
* mtrA (NCTC13354_00589): DNA-binding response regulator mtrA [K07670]
* dnaA (NCTC13354_01059): Chromosomal replication initiator protein DnaA [K02313]
* maeB (NCTC13354_01617): NADP-dependent malic enzyme [K00027; EC 1.1.1.38]
* desK_1 (NCTC13354_01120): Sensor histidine kinase desK [K07778; EC 2.7.13.3]
* vraR (NCTC13354_01119): Response regulator protein vraR [K07693]
* devS (NCTC13354_01771): Redox sensor histidine kinase response regulator devS [K07682; EC 2.7.13.3]
* devR (NCTC13354_01770): Transcriptional regulatory protein devR (dosR) [K07695]
* NCTC13354_00863: Type IV secretion system protein virB11 [K02283; EC 7.4.2.8]
* NCTC13354_01680: Type IV secretion system protein virB11 [K02283; EC 7.4.2.8]
* NCTC13354_00862: Flp pilus assembly protein TadB [K12510]
* NCTC13354_01681: Flp pilus assembly protein TadB [K12510]
* NCTC13354_01682: Flp pilus assembly protein TadB [K12511]
* atoE (NCTC13354_00722): Short-chain fatty acids transporter [K02106]
* thlA (NCTC13354_01344): Acetyl-CoA acetyltransferase [K00626; EC 2.3.1.9]
* crp (NCTC13354_00868): cAMP regulatory protein [K10914]
* appC (NCTC13354_01775): Cytochrome bd-II oxidase subunit 1 [K00425; EC 7.1.1.7]
* cydB (NCTC13354_01774): Cytochrome d ubiquinol oxidase subunit 2 [K00426; EC 7.1.1.7]
* ptpA_1 (NCTC13354_01108): Probable low molecular weight protein-tyrosine-phosphatase [K25307; EC 3.1.3.48]

The pathway described above: Two-component system - Trueperella bialowiezensis
KEGG pathway tbw02020
Class: Environmental Information Processing > Signal transduction
